Protein biosynthesis > mRNA quality control > NMD Nonsense-Mediated Decay > SMG1C protein kinase complex > component SMG9
Elaeis guineensis, MapMan bin assignment (PLAZA 5.0)

Identifier: 17.3.2.2.3
Parent bin: Protein biosynthesis > mRNA quality control > NMD Nonsense-Mediated Decay > SMG1C protein kinase complex

Genes assigned to this bin (1):
- p5.00_sc00089_p0017
